Organism: Solanum tuberosum
Source: MapMan bin assignment (Mercator4 v7, UniTato)

Factor *(CcsA/YCF5) (3):
PGSC0003DMG400029012, Sotub01g020820, Sotub09g017100

Factor *(Ccs1/CcsB) (2):
Soltu.DM.01G048990 Soltu.DM.10G015630

Factor *(Ccs5/CcdA) (1):
Soltu.DM.07G024880

MapMan bin: Photosynthesis > photophosphorylation > cytochrome b6/f complex > assembly > CCS cytochrome f/c6 maturation system (system II)
Identifier: 1.1.2.9.2
Parent bin: Photosynthesis > photophosphorylation > cytochrome b6/f complex > assembly
Child terms with annotated genes: Photosynthesis > photophosphorylation > cytochrome b6/f complex > assembly > CCS cytochrome f/c6 maturation system (system II) > assembly factor *(CcsA/YCF5) (3); Photosynthesis > photophosphorylation > cytochrome b6/f complex > assembly > CCS cytochrome f/c6 maturation system (system II) > assembly factor *(Ccs1/CcsB) (2); Photosynthesis > photophosphorylation > cytochrome b6/f complex > assembly > CCS cytochrome f/c6 maturation system (system II) > assembly factor *(Ccs5/CcdA) (1)
